Pentose and glucuronate interconversion in Clostridium fungisolvens

Class: Carbohydrate metabolism. Proteins placed by automatic annotation (unreviewed entries).

Member: glucuronate isomerase (EC 5.3.1.12). Genes: uxaC (bsdtw1_03313, A0A6V8SIZ6)
  D-glucuronate = D-fructuronate [RHEA:13049]
  aldehydo-D-galacturonate = keto-D-tagaturonate [RHEA:27702]
Member: tagaturonate reductase (EC 1.1.1.58). Genes: uxaB (bsdtw1_03309, A0A6V8SKW8)
  D-altronate + NAD(+) = keto-D-tagaturonate + NADH + H(+) [RHEA:17813]
Member: mannonate dehydratase (EC 4.2.1.8). Genes: uxuA (bsdtw1_00714, A0A6V8SBP7)
  D-mannonate = 2-dehydro-3-deoxy-D-gluconate + H2O [RHEA:20097]
Member: glucuronate isomerase (EC 5.3.1.12). Genes: uxaC (bsdtw1_00715, A0A6V8SC82)
  aldehydo-D-galacturonate = keto-D-tagaturonate [RHEA:27702]
  D-glucuronate = D-fructuronate [RHEA:13049]
